Glutathione metabolism in Camelus ferus

Class: Sulfur metabolism. Proteins placed by automatic annotation (unreviewed entries).

Member: gamma-glutamyltransferase (EC 2.3.2.2); glutathione gamma-glutamate hydrolase (EC 3.4.19.13). Genes: GGT7 (A0A8B8RJC9)
  an N-terminal (5-L-glutamyl)-[peptide] + an alpha-amino acid = 5-L-glutamyl amino acid + an N-terminal L-alpha-aminoacyl-[peptide] [RHEA:23904]
  glutathione + H2O = L-cysteinylglycine + L-glutamate [RHEA:28807]
  an S-substituted glutathione + H2O = an S-substituted L-cysteinylglycine + L-glutamate [RHEA:59468]
Member: gamma-glutamyltransferase (EC 2.3.2.2); glutathione gamma-glutamate hydrolase (EC 3.4.19.13). Genes: GGT7 (A0A8B8RJP0)
  an N-terminal (5-L-glutamyl)-[peptide] + an alpha-amino acid = 5-L-glutamyl amino acid + an N-terminal L-alpha-aminoacyl-[peptide] [RHEA:23904]
  an S-substituted glutathione + H2O = an S-substituted L-cysteinylglycine + L-glutamate [RHEA:59468]
  glutathione + H2O = L-cysteinylglycine + L-glutamate [RHEA:28807]
Member: glutathione gamma-glutamate hydrolase (EC 3.4.19.13); gamma-glutamyltransferase (EC 2.3.2.2). Genes: GGT7 (A0A8B8RLM6)
  glutathione + H2O = L-cysteinylglycine + L-glutamate [RHEA:28807]
  an N-terminal (5-L-glutamyl)-[peptide] + an alpha-amino acid = 5-L-glutamyl amino acid + an N-terminal L-alpha-aminoacyl-[peptide] [RHEA:23904]
  an S-substituted glutathione + H2O = an S-substituted L-cysteinylglycine + L-glutamate [RHEA:59468]
Member: glutathione gamma-glutamate hydrolase (EC 3.4.19.13); gamma-glutamyltransferase (EC 2.3.2.2). Genes: GGT1 (A0A8B6Y9U8), GGT7 (A0A8B8RJE4)
  glutathione + H2O = L-cysteinylglycine + L-glutamate [RHEA:28807]
  an S-substituted glutathione + H2O = an S-substituted L-cysteinylglycine + L-glutamate [RHEA:59468]
  an N-terminal (5-L-glutamyl)-[peptide] + an alpha-amino acid = 5-L-glutamyl amino acid + an N-terminal L-alpha-aminoacyl-[peptide] [RHEA:23904]
Member: glutathione gamma-glutamate hydrolase (EC 3.4.19.13); gamma-glutamyltransferase (EC 2.3.2.2). Genes: GGT7 (A0A8B8RL70)
  an S-substituted glutathione + H2O = an S-substituted L-cysteinylglycine + L-glutamate [RHEA:59468]
  an N-terminal (5-L-glutamyl)-[peptide] + an alpha-amino acid = 5-L-glutamyl amino acid + an N-terminal L-alpha-aminoacyl-[peptide] [RHEA:23904]
  glutathione + H2O = L-cysteinylglycine + L-glutamate [RHEA:28807]
Member: glutathione gamma-glutamate hydrolase (EC 3.4.19.13); gamma-glutamyltransferase (EC 2.3.2.2); leukotriene-C4 hydrolase (EC 3.4.19.14). Genes: GGT5 (A0A8B7K532)
  an S-substituted glutathione + H2O = an S-substituted L-cysteinylglycine + L-glutamate [RHEA:59468]
  an N-terminal (5-L-glutamyl)-[peptide] + an alpha-amino acid = 5-L-glutamyl amino acid + an N-terminal L-alpha-aminoacyl-[peptide] [RHEA:23904]
  glutathione + H2O = L-cysteinylglycine + L-glutamate [RHEA:28807]
  leukotriene C4 + H2O = leukotriene D4 + L-glutamate [RHEA:31563]
  S-[(2E,6E,10E)-geranylgeranyl]-L-glutathione + H2O = S-[(2E,6E,10E)-geranylgeranyl]-L-cysteinylglycine + L-glutamate [RHEA:65120]
